A KEGG organism pathway
Organism: Eumetopias jubatus (Steller sea lion) (Eukaryotes > Animals > Mammals > Carnivora)
Genes are placed on KEGG's reference pathway by orthology. The organism may not use every step.

Interactions and regulation (reference wiring, genes placed by orthology)
- Key: -> activation, -| inhibition, => induced expression, =| repressed expression, --- binding, -+- dissociation, ..> indirect effect, -/- lost interaction, ... state change.
- EGF group (EGF, PDGFB, PDGFC, PDGFD) -> EGFR/PDGFRA/PDGFRB
- EGFR/PDGFRA/PDGFRB -> GRB2; PIK3CB group (PIK3CB, PIK3CA, PIK3CD, PIK3R3, PIK3R1, PIK3R2)
- GRB2 -> SOS2/SOS1
- SOS2/SOS1 -> HRAS/KRAS/NRAS
- HRAS/KRAS/NRAS -> RAF1; RALGDS
- HRAS/KRAS/NRAS -> PLD1/PLD2; PLCG1 (indirect effect)
- RAF1 -> PLD1/PLD2; CHKB/CHKA (indirect effect)
- RAF1 -> MAP2K1/MAP2K2 (phosphorylation)
- MAP2K1/MAP2K2 -> MAPK1/MAPK3 (phosphorylation)
- MAPK1/MAPK3 -| PCYT1A/PCYT1B (phosphorylation)
- MAPK1/MAPK3 => PLA2G4E group (PLA2G4E, PLA2G4D, PLA2G4F, PLA2G4B, PLA2G4A)
- RALGDS -> MAPK9/MAPK8/MAPK10
- RALGDS -> PLD1/PLD2; CHKB/CHKA (indirect effect)
- MAPK9/MAPK8/MAPK10 -| PCYT1A/PCYT1B (phosphorylation)
- MAPK9/MAPK8/MAPK10 => PLA2G4E group
- PIK3CB group -> Phosphatidylinositol-3,4,5-trisphosphate
- PIK3CB group -> CHKB/CHKA; PLD1/PLD2 (indirect effect)
- Phosphatidylinositol-3,4,5-trisphosphate -> PDPK1
- PDPK1 -> AKT2 group (AKT2, AKT1, AKT3, 114203265 [AKT])
- AKT2 group -| TSC1/TSC2 (phosphorylation)
- RHEB -> MTOR
- MTOR -> RPS6KB1/RPS6KB2 (phosphorylation)
- MTOR -| EIF4EBP1 (phosphorylation)
- SP1 -> SLC5A7 group (SLC5A7, SLC44A1, SLC44A2, SLC44A5, SLC44A4, SLC44A3, SLC22A2, SLC22A3, SLC22A4, SLC22A5, 114209326 [SLC22A1]) (indirect effect)
- HIF1A -> CHKB/CHKA (indirect effect)
- Phosphatidate -> RAF1; MTOR; PIP5K1A/PIP5K1B/PIP5K1C; RAC1 group (RAC1, RAC2, RAC3, 114203962 [RAC1], 114210095 [RAC1])
- RAC1 group -> WASF1/WASF2/WASF3 (indirect effect)
- PIP5K1A/PIP5K1B/PIP5K1C -> WAS (indirect effect)
- JUN/FOS -> CHKB/CHKA (indirect effect)
- SP1 -> PLD1/PLD2 (indirect effect)
- SP1 -> PCYT1A/PCYT1B (indirect effect)
- Diacylglycerol -> PRKCA group (PRKCA, PRKCB, PRKCG, 114202995 [PRKCB], 114202996 [PRKCB])

Genes
- PIP5K1A (114197260): phosphatidylinositol 4-phosphate 5-kinase type-1 alpha isoform X1 [K00889; EC 2.7.1.68]
- PIP5K1B (114219794): phosphatidylinositol 4-phosphate 5-kinase type-1 beta isoform X1 [K00889; EC 2.7.1.68]
- PIP5K1C (114226139): phosphatidylinositol 4-phosphate 5-kinase type-1 gamma isoform X1 [K00889; EC 2.7.1.68]
- DGKQ (114196464): diacylglycerol kinase theta isoform X1 [K00901; EC 2.7.1.107]
- DGKK (114200696): diacylglycerol kinase kappa [K00901; EC 2.7.1.107]
- DGKE (114200710): diacylglycerol kinase epsilon [K00901; EC 2.7.1.107]
- DGKG (114207022): diacylglycerol kinase gamma isoform X1 [K00901; EC 2.7.1.107]
- DGKD (114210744): LOW QUALITY PROTEIN: diacylglycerol kinase delta [K00901; EC 2.7.1.107]
- DGKI (114211632): diacylglycerol kinase iota [K00901; EC 2.7.1.107]
- DGKH (114212353): diacylglycerol kinase eta isoform X1 [K00901; EC 2.7.1.107]
- DGKA (114214908): diacylglycerol kinase alpha isoform X1 [K00901; EC 2.7.1.107]
- DGKZ (114215327): diacylglycerol kinase zeta isoform X1 [K00901; EC 2.7.1.107]
- DGKB (114221089): diacylglycerol kinase beta isoform X1 [K00901; EC 2.7.1.107]
- PIK3CB (114205617): phosphatidylinositol 4,5-bisphosphate 3-kinase catalytic subunit beta isoform isoform X1 [K00922; EC 2.7.1.153]
- PIK3CA (114206954): phosphatidylinositol 4,5-bisphosphate 3-kinase catalytic subunit alpha isoform [K00922; EC 2.7.1.153]
- PIK3CD (114213130): phosphatidylinositol 4,5-bisphosphate 3-kinase catalytic subunit delta isoform isoform X1 [K00922; EC 2.7.1.153]
- PCYT1A (114207030): choline-phosphate cytidylyltransferase A [K00968; EC 2.7.7.15]
- PCYT1B (114223595): choline-phosphate cytidylyltransferase B isoform X1 [K00968; EC 2.7.7.15]
- CHPT1 (114222950): cholinephosphotransferase 1 isoform X1 [K00994; EC 2.7.8.2]
- PLPP3 (114212111): phospholipid phosphatase 3 [K01080; EC 3.1.3.4, 3.1.3.113, 3.1.3.114, 3.1.3.115]
- PLPP1 (114221020): phospholipid phosphatase 1 isoform X1 [K01080; EC 3.1.3.4, 3.1.3.113, 3.1.3.114, 3.1.3.115]
- PLPP2 (114226349): phospholipid phosphatase 2 [K01080; EC 3.1.3.4, 3.1.3.113, 3.1.3.114, 3.1.3.115]
- PLD1 (114206976): phospholipase D1 isoform X1 [K01115; EC 3.1.4.4]
- PLD2 (114225446): phospholipase D2 [K01115; EC 3.1.4.4]
- PLCG1 (114223136): 1-phosphatidylinositol 4,5-bisphosphate phosphodiesterase gamma-1 isoform X1 [K01116; EC 3.1.4.11]
- PIK3R3 (114224308): phosphatidylinositol 3-kinase regulatory subunit gamma [K02649]
- PIK3R1 (114224631): phosphatidylinositol 3-kinase regulatory subunit alpha isoform X1 [K02649]
- PIK3R2 (114226659): phosphatidylinositol 3-kinase regulatory subunit beta [K02649]
- PRKCA (114196710): protein kinase C alpha type [K02677; EC 2.7.11.13]
- HRAS (114201560): GTPase HRas isoform X1 [K02833]
- SOS2 (114211897): son of sevenless homolog 2 [K03099]
- SOS1 (114219700): son of sevenless homolog 1 isoform X1 [K03099]
- EGF (114222658): pro-epidermal growth factor [K04357]
- EGFR (114213645): epidermal growth factor receptor isoform X1 [K04361; EC 2.7.10.1]
- PDGFRA (114206758): platelet-derived growth factor receptor alpha [K04363; EC 2.7.10.1]
- GRB2 (114216301): growth factor receptor-bound protein 2 [K04364]
- RAF1 (114207692): RAF proto-oncogene serine/threonine-protein kinase isoform X1 [K04366; EC 2.7.11.1]
- MAP2K1 (114206298): dual specificity mitogen-activated protein kinase kinase 1 [K04368; EC 2.7.12.2]
- MAP2K2 (114226331): dual specificity mitogen-activated protein kinase kinase 2 [K04369; EC 2.7.12.2]
- MAPK1 (114202353): mitogen-activated protein kinase 1 [K04371; EC 2.7.11.24]
- MAPK3 (114214409): mitogen-activated protein kinase 3 [K04371; EC 2.7.11.24]
- FOS (114207358): proto-oncogene c-Fos [K04379]
- RAC1 (114197462): ras-related C3 botulinum toxin substrate 1 [K04392]
- 114203962: ras-related C3 botulinum toxin substrate 1 [K04392]
- 114210095: LOW QUALITY PROTEIN: ras-related C3 botulinum toxin substrate 1-like [K04392]
- MAPK9 (114201201): mitogen-activated protein kinase 9 isoform X1 [K04440; EC 2.7.11.24]
- MAPK8 (114205461): mitogen-activated protein kinase 8 isoform X1 [K04440; EC 2.7.11.24]
- MAPK10 (114224898): mitogen-activated protein kinase 10 isoform X1 [K04440; EC 2.7.11.24]
- JUN (114212152): transcription factor AP-1 [K04448]
- 114203265: RAC-beta serine/threonine-protein kinase [K04456; EC 2.7.11.1]
- AKT2 (114203268): RAC-beta serine/threonine-protein kinase [K04456; EC 2.7.11.1]
- AKT1 (114206518): RAC-alpha serine/threonine-protein kinase isoform X1 [K04456; EC 2.7.11.1]
- AKT3 (114215523): RAC-gamma serine/threonine-protein kinase isoform X1 [K04456; EC 2.7.11.1]
- SP1 (114225869): transcription factor Sp1 [K04684]
- RPS6KB1 (114213794): ribosomal protein S6 kinase beta-1 [K04688; EC 2.7.11.1]
- RPS6KB2 (114220439): ribosomal protein S6 kinase beta-2 isoform X1 [K04688; EC 2.7.11.1]
- PDGFRB (114211916): platelet-derived growth factor receptor beta isoform X1 [K05089; EC 2.7.10.1]
- PDGFC (114210145): platelet-derived growth factor C isoform X1 [K05450]
- PDGFD (114211231): platelet-derived growth factor D isoform X1 [K05450]
- WAS (114216830): wiskott-Aldrich syndrome protein [K05747]
- WASF2 (114217190): WAS protein family, member 2 [K05748]
- WASF1 (114209948): WAS protein family, member 1 [K05753]
- WASF3 (114211844): WAS protein family, member 3 [K06083]
- LYPLA1 (114220873): acyl-protein thioesterase 1 [K06128; EC 3.1.1.5]
- PDPK1 (114215744): 3-phosphoinositide-dependent protein kinase 1 [K06276; EC 2.7.11.1]
- SLC44A1 (114213543): choline transporter-like protein 1 isoform X1 [K06515]
- MTOR (114213180): serine/threonine-protein kinase mTOR isoform X1 [K07203; EC 2.7.11.1]
- EIF4EBP1 (114202233): eukaryotic translation initiation factor 4E-binding protein 1 [K07205]
- TSC1 (114198841): hamartin isoform X1 [K07206]
- TSC2 (114215501): tuberin isoform X1 [K07207]
- RHEB (114197985): GTP-binding protein Rheb [K07208]
- KRAS (114216565): GTPase KRas isoform X1 [K07827]
- NRAS (114207931): GTPase NRas [K07828]
- RAC2 (114218556): ras-related C3 botulinum toxin substrate 2 isoform X1 [K07860]
- RAC3 (114216204): ras-related C3 botulinum toxin substrate 3 isoform X1 [K07861]
- 114209326: solute carrier family 22 member 1-like isoform X1 [K08198]
- SLC22A2 (114209344): MFS transporter, OCT family, solute carrier family 22 (organic cation transporter), member 2 [K08199]
- SLC22A3 (114209301): MFS transporter, OCT family, solute carrier family 22 (organic cation transporter), member 3 [K08200]
- SLC22A4 (114209383): MFS transporter, OCT family, solute carrier family 22 (organic cation transporter), member 4/5/21 [K08202]
- SLC22A5 (114209568): MFS transporter, OCT family, solute carrier family 22 (organic cation transporter), member 4/5/21 [K08202]
- HIF1A (114217524): hypoxia-inducible factor 1 alpha [K08268]
- RALGDS (114198818): ral guanine nucleotide dissociation stimulator [K08732]
- CHKB (114218405): choline/ethanolamine kinase isoform X1 [K14156; EC 2.7.1.32, 2.7.1.82]
- CHKA (114220460): choline kinase alpha [K14156; EC 2.7.1.32, 2.7.1.82]
- SLC5A7 (114199376): solute carrier family 5 (high affinity choline transporter), member 7 [K14387]
- SLC44A3 (114208001): solute carrier family 44 (choline transporter-like protein), member 3 [K15282]
- SLC44A2 (114197628): choline transporter-like protein 2 isoform X1 [K15377]
- SLC44A5 (114208384): choline transporter-like protein 5 [K15377]
- SLC44A4 (114222232): choline transporter-like protein 4 isoform X1 [K15377]
- PLA2G4E (114201653): cytosolic phospholipase A2 epsilon [K16342; EC 3.1.1.4]
- PLA2G4D (114201670): cytosolic phospholipase A2 delta [K16342; EC 3.1.1.4]
- PLA2G4F (114201676): cytosolic phospholipase A2 zeta [K16342; EC 3.1.1.4]
- PLA2G4B (114201677): cytosolic phospholipase A2 beta isoform X1 [K16342; EC 3.1.1.4]
- PLA2G4A (114222866): cytosolic phospholipase A2 isoform X1 [K16342; EC 3.1.1.4]
- PDGFB (114218415): platelet-derived growth factor subunit B isoform X1 [K17386]
- GPCPD1 (114216418): glycerophosphocholine phosphodiesterase GPCPD1 isoform X1 [K18695; EC 3.1.4.2]
- PRKCB (114198767): protein kinase C beta type isoform X1 [K19662; EC 2.7.11.13]
- 114202995: protein kinase C alpha type-like [K19662; EC 2.7.11.13]
- 114202996: protein kinase C alpha type-like [K19662; EC 2.7.11.13]
- PRKCG (114201798): protein kinase C gamma type isoform X1 [K19663; EC 2.7.11.13]

The pathway described above: Choline metabolism in cancer - Eumetopias jubatus (Steller sea lion)
KEGG pathway eju05231
Class: Human Diseases > Cancer: overview

Abnormal choline metabolism is emerging as a metabolic hallmark that is associated with oncogenesis and tumour progression. Following transformation, oncogenic signalling via pathways such as the RAS and PI3K-AKT pathways, and transcription factors associated with oncogenesis such as hypoxia-inducible factor 1 (HIF1) mediate overexpression and activation of choline cycle enzymes, which causes increased levels of choline-containing precursors and breakdown products of membrane phospholipids. These products of choline phospholipid metabolism, such as phosphocholine (PCho), diacylglycerol (DAG) and phosphatidic acid, may function as second messengers that are essential for the mitogenic activity of growth factors, particularly in the activation of the ras-raf-1-MAPK cascade and protein kinase C pathway.
